Organism: Lolium perenne
Source: MapMan bin assignment (PLAZA 5.0)

Genes assigned to this bin (3):
- V3.Lp_chr3_0G9896
- V3.Lp_chr3_0G9902
- V3.Lp_chr7_0.1G4004

MapMan bin: Cell cycle organisation > organelle division > mitochondrion and peroxisome division > PEX11-repression factor (FHA3)
Identifier: 13.6.2.6
Parent bin: Cell cycle organisation > organelle division > mitochondrion and peroxisome division
